MapMan bin: Chromatin organisation > nucleosome remodeling > ISWI chromatin remodeling complexes > ISWI-CDD complex > component DDW
Species: Gossypium hirsutum
Database: MapMan bin assignment (PLAZA 5.0)
Identifier: 12.4.2.4.2
Parent bin: Chromatin organisation > nucleosome remodeling > ISWI chromatin remodeling complexes > ISWI-CDD complex

Genes assigned to this bin (2):
- Gohir.A05G376400
- Gohir.D04G039600
